Metabolic network rhea_PHYIT of Phytophthora infestans (strain T30-4) (Potato late blight agent): one group of reactions.

- tRNA (guanine(37)-N(1))-methyltransferase: guanosine(37) in tRNA + S-adenosyl-L-methionine <=> N(1)-methylguanosine(37) in tRNA + S-adenosyl-L-homocysteine [generic compartment 1]. Genes: PITG_12867

Group: Transferases: transferring one-carbon groups (EC 2.1)
